Organism: Neurospora tetrasperma FGSC 2508. Proteins placed by automatic annotation (unreviewed entries).

Sub-pathway: L-glutamate from 2-oxoglutarate and L-glutamine (NAD(+) route)
Step 1 of 1: glutamate synthase (NADH) (EC 1.4.1.14). Genes: NEUTE1DRAFT_65142 (F8MQA6)
  2 L-glutamate + NAD(+) = L-glutamine + 2-oxoglutarate + NADH + H(+) [RHEA:13753]

Pathway: L-glutamate biosynthesis via GLT pathway (amino-acid biosynthesis) in Neurospora tetrasperma FGSC 2508.
